N-acetylneuraminate degradation in Georgenia thermotolerans

Class: Amino-sugar metabolism. Proteins placed by automatic annotation (unreviewed entries).

Sub-pathway: D-fructose 6-phosphate from N-acetylneuraminate
Step 5 of 5: glucosamine-6-phosphate deaminase (EC 3.5.99.6). Genes: nagB (GB883_13230, A0A7J5UN10)
  alpha-D-glucosamine 6-phosphate + H2O = beta-D-fructose 6-phosphate + NH4(+) [RHEA:12172]
